A KEGG organism pathway
Organism: Ursus arctos (brown bear) (Eukaryotes > Animals > Mammals > Carnivora)
Genes are placed on KEGG's reference pathway by orthology. The organism may not use every step.

## Genes
  125283452: membrane cofactor protein-like isoform X1 [K04007]
  130541820: membrane cofactor protein-like isoform X1 [K04007]
  CD80 (113251861): T-lymphocyte activation antigen CD80 [K05412]
  CD86 (113252170): T-lymphocyte activation antigen CD86 isoform X6 [K05413]
  CXADR (113243687): coxsackievirus and adenovirus receptor [K06788]

The pathway described above: Virion - Adenovirus - Ursus arctos (brown bear)
KEGG pathway uah03267
Class: Genetic Information Processing > Information processing in viruses
